Organism: Urocolius indicus. Proteins placed by automatic annotation (unreviewed entries).

Member: small monomeric GTPase (EC 3.6.5.2). Genes: Rab40c (UROIND_R13936, A0A852KSK9), Rab40b (UROIND_R08329, A0A852KV79)
  GTP + H2O = GDP + phosphate + H(+) [RHEA:19669]
Member: non-specific serine/threonine protein kinase (EC 2.7.11.1). Genes: Dcaf1 (UROIND_R09692, A0A852L5Q6)
  L-threonyl-[protein] + ATP = O-phospho-L-threonyl-[protein] + ADP + H(+) [RHEA:46608]
  L-seryl-[protein] + ATP = O-phospho-L-seryl-[protein] + ADP + H(+) [RHEA:17989]
Other members. Genes: Rnf41_0 (UROIND_R01334, A0A852K5H6), Anapc5 (UROIND_R13775, A0A852K8D1), Klhl17_0 (UROIND_R11356, A0A852K8E8), Asb2 (UROIND_R00034, A0A852K8V5), Cul1 (UROIND_R07136, A0A852K987), Asb5 (UROIND_R04958, A0A852KA18), Asb7 (UROIND_R07050, A0A852KAT9), Znrf3 (UROIND_R10865, A0A852KBM3), Ltn1_1 (UROIND_R03512, A0A852KC16), Rnf146 (UROIND_R08008, A0A852KC49), Nedd4 (UROIND_R05352, A0A852KCF0), Fbxo32 (UROIND_R13588, A0A852KCU1), Spsb3 (UROIND_R12758, A0A852KD34), Rnf114 (UROIND_R09941, A0A852KDD9), Ltn1_0 (UROIND_R03511, A0A852KEW8), Asb14 (UROIND_R00142, A0A852KFH7), Ubr2 (UROIND_R06964, A0A852KFU2), Fbxo31 (UROIND_R05047, A0A852KG10), Rnf2 (UROIND_R00285, A0A852KGK6), Cul5 (UROIND_R04585, A0A852KHJ5), Cul4b (UROIND_R06212, A0A852KHK9), Asb8 (UROIND_R05429, A0A852KHX8), Klhl22 (UROIND_R04534, A0A852KI86), Fbxo43 (UROIND_R04651, A0A852KIX4), Siah3 (UROIND_R07762, A0A852KJ43), Fbxo5 (UROIND_R11496, A0A852KJA2), Cbll1 (UROIND_R05169, A0A852KJC9), Rnf20 (UROIND_R02660, A0A852KJL6), Rnf166 (UROIND_R00971, A0A852KK18), Traf6 (UROIND_R01120, A0A852KKZ2), Spsb4 (UROIND_R11410, A0A852KLA3), Uhrf1 (UROIND_R12379, A0A852KLI2), Mycbp2_1 (UROIND_R10013, A0A852KM00), Prpf19 (UROIND_R13007, A0A852KM03), Dtx3l_0 (UROIND_R09359, A0A852KM37), Sh3rf3 (UROIND_R11148, A0A852KMA8), Fbxo45 (UROIND_R05808, A0A852KNI7), Ifi35_1 (UROIND_R15089, A0A852KNL2), Cul4a (UROIND_R08943, A0A852KNM3), Asb10 (UROIND_R11828, A0A852KPL1), Rnf152 (UROIND_R11596, A0A852KPL7), Mylip (UROIND_R07035, A0A852KPS6), Rnf185 (UROIND_R07313, A0A852KPW0), Ube4a (UROIND_R05978, A0A852KQW8), Asb4 (UROIND_R12939, A0A852KR00), Socs6 (UROIND_R05655, A0A852KRC4), Socs5 (UROIND_R08845, A0A852KS80), Dtx2 (UROIND_R08282, A0A852KSB0), Asb11 (UROIND_R10628, A0A852KSZ0), Asb13 (UROIND_R04174, A0A852KT08), Socs3 (UROIND_R08883, A0A852KT22), Klhl36 (UROIND_R00307, A0A852KT70), Rnf182_0 (UROIND_R08490, A0A852KT99), Rnf138 (UROIND_R04035, A0A852KTG1), Kctd21 (UROIND_R02595, A0A852KTY8), Prkn (UROIND_R14739, A0A852KU24), March4 (UROIND_R09618, A0A852KUD9), Cbl (UROIND_R07619, A0A852KUP5), Ubr1 (UROIND_R06802, A0A852KVP7), Siah2 (UROIND_R05411, A0A852KW98), Klhl15 (UROIND_R08650, A0A852KWX5), Smurf1 (UROIND_R13853, A0A852KWY2), Rnf182_1 (UROIND_R11417, A0A852KX30), Siah1 (UROIND_R14151, A0A852KX66), Klhl3 (UROIND_R13538, A0A852KX72), Asb9 (UROIND_R10623, A0A852KXK4), Asb3 (UROIND_R11075, A0A852KYC3), Neurl2 (UROIND_R08509, A0A852KYW9), Socs7 (UROIND_R01428, A0A852KZM2), Dtx3l_1 (UROIND_R02078, A0A852KZS4), Trip12 (UROIND_R09895, A0A852KZT0), Dtx4 (UROIND_R12421, A0A852KZW0), Ubac1 (UROIND_R06835, A0A852L071), Socs4 (UROIND_R09417, A0A852L073), Fbxo25 (UROIND_R03682, A0A852L0I8), Dcaf13 (UROIND_R06297, A0A852L1L4), Sh3rf1 (UROIND_R00702, A0A852L1P5), Asb1 (UROIND_R04924, A0A852L1W3), Wsb1 (UROIND_R00064, A0A852L2E8), Cblb (UROIND_R13159, A0A852L336), Wsb2 (UROIND_R01465, A0A852L373), Asb12 (UROIND_R03685, A0A852L3Q3), Asb6 (UROIND_R11598, A0A852L4E5), Mkrn1 (UROIND_R07809, A0A852L4S8), Hecw1 (UROIND_R13727, A0A852L5G5), Mib1 (UROIND_R08832, A0A852L6Q8), March11 (UROIND_R07191, A0A852L6S4), Cish (UROIND_R09691, A0A852L705), Klhl25 (UROIND_R02314, A0A852L7H1), Ddb1 (UROIND_R14168, A0A852L7X3), Cul2 (UROIND_R02822, A0A852L7X8), Hectd1 (UROIND_R11032, A0A852L8X3), Rnf43 (UROIND_R09421, A0A852L9N3), Cul3 (UROIND_R06017, A0A852L9Z7), Dtx1 (UROIND_R06782, A0A852LA09), Rad18 (UROIND_R11080, A0A852LB33), Uba6 (UROIND_R01080, A0A852LDI3), Klhl21 (UROIND_R05737, A0A852LH56)

Pathway: protein ubiquitination (protein modification) in Urocolius indicus.
